A KEGG organism pathway
Organism: Burkholderia territorii (Prokaryotes > Bacteria > Betaproteobacteria > Burkholderia)
Genes are placed on KEGG's reference pathway by orthology. The organism may not use every step.

[Reactions]
  UDP-glucose => UDP-glucuronate. UDP-glucose + H2O + 2 NAD+ <=> UDP-glucuronate + 2 NADH + 2 H+ (R00286, EC 1.1.1.22). Catalysed by UDPglucose 6-dehydrogenase: WS51_02580, WS51_15505.
  L-Galactose => L-Galactono-1,4-lactone. L-Galactose + NAD+ <=> L-Galactono-1,4-lactone + NADH + H+ (R07675, EC 1.1.1.122). Catalysed by D-threo-aldose 1-dehydrogenase: WS51_30150.
  D-Glucuronolactone <=> D-Glucarate. D-Glucuronolactone + NAD+ + 2 H2O <=> D-Glucarate + NADH + H+ (R02957, EC 1.2.1.3). Catalysed by aldehyde dehydrogenase (NAD+): WS51_01145, WS51_19250, WS51_22345, WS51_28700.
  D-Glucarate <=> 5-Dehydro-4-deoxy-D-glucarate. D-Glucarate <=> 5-Dehydro-4-deoxy-D-glucarate + H2O (R02752, EC 4.2.1.40). Catalysed by glucarate dehydratase: WS51_11870, gudD (WS51_16085).
  5-Dehydro-4-deoxy-D-glucarate <=> 2,5-Dioxopentanoate. 5-Dehydro-4-deoxy-D-glucarate <=> 2,5-Dioxopentanoate + H2O + CO2 (R02279, EC 4.2.1.41). Catalysed by 5-dehydro-4-deoxyglucarate dehydratase: WS51_09515.
  2,5-Dioxopentanoate <=> 2-Oxoglutarate. 2,5-Dioxopentanoate + NADP+ + H2O <=> 2-Oxoglutarate + NADPH + H+ (R00264, EC 1.2.1.26, 1.2.1.3). Catalysed by aldehyde dehydrogenase (NAD+): WS51_01145, WS51_19250, WS51_22345, WS51_28700; 2,5-dioxopentanoate dehydrogenase: WS51_03995, WS51_09525.
  5-Dehydro-4-deoxy-D-glucarate <=> 2-Hydroxy-3-oxopropanoate + Pyruvate. 5-Dehydro-4-deoxy-D-glucarate <=> Pyruvate + 2-Hydroxy-3-oxopropanoate (R02754, EC 4.1.2.20). Catalysed by 2-dehydro-3-deoxyglucarate aldolase: WS51_25940.
  2-Hydroxy-3-oxopropanoate + Pyruvate <=> 2-Dehydro-3-deoxy-D-glucarate (R03277, EC 4.1.2.20). Catalysed by 2-dehydro-3-deoxyglucarate aldolase: WS51_25940.
  D-Glucarate <=> 2-Dehydro-3-deoxy-D-glucarate. D-Glucarate <=> 2-Dehydro-3-deoxy-D-glucarate + H2O (R08056, EC 4.2.1.40). Catalysed by glucarate dehydratase: WS51_11870, gudD.
  2-Dehydro-3-deoxy-L-arabinonate <=> 2,5-Dioxopentanoate. 2-Dehydro-3-deoxy-L-arabinonate <=> 2,5-Dioxopentanoate + H2O (R02278, EC 4.2.1.43). Catalysed by 2-keto-3-deoxy-L-arabinonate dehydratase: WS51_10640.
  D-Galacturonate => D-Galactaro-1,5-lactone. D-Galacturonate + NAD+ <=> D-Galactaro-1,5-lactone + NADH + H+ (R10841, EC 1.1.1.203). Catalysed by uronate dehydrogenase: WS51_01235.
  D-Galactaro-1,5-lactone <=> D-Galactaro-1,4-lactone (R10846, EC 5.4.1.4). Catalysed by D-galactarolactone isomerase: WS51_01410.
  L-Arabinose <=> L-Arabinono-1,4-lactone. L-Arabinose + NAD+ <=> L-Arabinono-1,4-lactone + NADH + H+ (R01757, EC 1.1.1.376). Catalysed by L-arabinose 1-dehydrogenase: WS51_10635.
  L-Arabinono-1,4-lactone <=> L-Arabinonate. L-Arabinono-1,4-lactone + H2O <=> L-Arabinonate (R02526, EC 3.1.1.15). Catalysed by L-arabinonolactonase: WS51_10615.
  L-Arabinonate <=> 2-Dehydro-3-deoxy-L-arabinonate. L-Arabinonate <=> 2-Dehydro-3-deoxy-L-arabinonate + H2O (R02522, EC 4.2.1.25). Catalysed by L-arabonate dehydrase: WS51_10645.
  D-Galactarate <=> 5-Dehydro-4-deoxy-D-glucarate. D-Galactarate <=> 5-Dehydro-4-deoxy-D-glucarate + H2O (R05608, EC 4.2.1.42). Catalysed by galactarate dehydratase: garD (WS51_09510).
  L-Arabinose <=> L-Arabinono-1,4-lactone. L-Arabinose + NADP+ <=> L-Arabinono-1,4-lactone + NADPH + H+ (R10787, EC 1.1.1.376). Catalysed by L-arabinose 1-dehydrogenase: WS51_10635.

Name of this pathway: Ascorbate and aldarate metabolism - Burkholderia territorii
KEGG pathway btei00053
Class: Metabolism > Carbohydrate metabolism
